Protoheme biosynthesis in Muriicola jejuensis

Class: Porphyrin-containing compound metabolism. Proteins placed by automatic annotation (unreviewed entries).

Sub-pathway: protoheme from protoporphyrin-IX
Step 1 of 1: protoporphyrin ferrochelatase (EC 4.98.1.1); coproporphyrin ferrochelatase (EC 4.99.1.9). Genes: hemH (GWK09_04675, A0A6P0U9T1)
  heme b + 2 H(+) = protoporphyrin IX + Fe(2+) [RHEA:22584]
  Fe-coproporphyrin III + 2 H(+) = coproporphyrin III + Fe(2+) [RHEA:49572]
